A KEGG organism pathway
Organism: Ceratina calcarata (carpenter bee) (Eukaryotes > Animals > Insects > Hymenoptera)
Projected from a reference pathway through KEGG orthologs, so not all of it need apply to this organism.

[Genes]
* 113464048: small subunit ribosomal RNA [K01979]
* 113464023: 5S ribosomal RNA [K01981]
* 113464176: 5S ribosomal RNA [K01981]
* 113464272: 5S ribosomal RNA [K01981]
* 113465008: 5S ribosomal RNA [K01981]
* 113464047: 5.8S ribosomal RNA [K01986]
* 113464628: 5.8S ribosomal RNA [K01986]
* 113464639: 5.8S ribosomal RNA [K01986]
* 113464726: 5.8S ribosomal RNA [K01986]
* 113464727: 5.8S ribosomal RNA [K01986]
* 113464936: 5.8S ribosomal RNA [K01986]
* sta (108627938): 40S ribosomal protein SA [K02998]
* RpS2 (108626978): 40S ribosomal protein S2 [K02981]
* RpS3 (108632612): 40S ribosomal protein S3-A [K02985]
* 108623239: 40S ribosomal protein S3a [K02984]
* RpS3A (108629890): 40S ribosomal protein S3a-like isoform X1 [K02984]
* RpS4 (108622344): 40S ribosomal protein S4 isoform X1 [K02987]
* RpS5a (108622674): 40S ribosomal protein S5 isoform X1 [K02989]
* RpS6 (108627628): 40S ribosomal protein S6-like [K02991]
* 108629751: 40S ribosomal protein S6-like [K02991]
* RpS7 (108629930): 40S ribosomal protein S7 [K02993]
* RpS8 (108628825): 40S ribosomal protein S8 [K02995]
* RpS9 (108627850): 40S ribosomal protein S9 [K02997]
* 108622348: 40S ribosomal protein S10-like [K02947]
* 108626413: 40S ribosomal protein S10b-like [K02947]
* RpS11 (108628141): 40S ribosomal protein S11 [K02949]
* RpS12 (108625103): 40S ribosomal protein S12 [K02951]
* RpS13 (108627012): 40S ribosomal protein S13 [K02953]
* Rps14 (108625881): 40S ribosomal protein S14a [K02955]
* RpS15 (108631566): 40S ribosomal protein S15 [K02958]
* 108625354: 40S ribosomal protein S15Aa [K02957]
* RpS16 (108632017): 40S ribosomal protein S16 [K02960]
* RpS17 (108627655): 40S ribosomal protein S17 [K02962]
* RpS18 (108627887): 40S ribosomal protein S18 [K02964]
* 108622882: 40S ribosomal protein S19-like [K02966]
* RpS20 (108623399): 40S ribosomal protein S20 [K02969]
* RpS21 (108626269): 40S ribosomal protein S21 [K02971]
* RpS23 (108631523): 40S ribosomal protein S23 [K02973]
* RpS24 (108628885): 40S ribosomal protein S24 isoform X1 [K02974]
* RpS25 (108626296): 40S ribosomal protein S25 [K02975]
* 108626618: 40S ribosomal protein S25-like [K02975]
* RpS26 (108624326): 40S ribosomal protein S26 [K02976]
* RpS27 (108631440): 40S ribosomal protein S27 [K02978]
* RpS27A (108626976): ubiquitin-40S ribosomal protein S27a [K02977]
* 108624372: 40S ribosomal protein S28-like [K02979]
* 108625930: 40S ribosomal protein S28 [K02979]
* 108630053: 40S ribosomal protein S29-like [K02980]
* RpS29 (108631990): 40S ribosomal protein S29 isoform X1 [K02980]
* RpS30 (108628378): uncharacterized protein LOC108628378 [K02983]
* 108623161: guanine nucleotide-binding protein subunit beta-like protein [K14753]
* mRpS2 (108631236): 28S ribosomal protein S2, mitochondrial-like isoform X1 [K02967]
* mRpS5 (108627017): 28S ribosomal protein S5, mitochondrial [K02988]
* 108624809: 28S ribosomal protein S6, mitochondrial-like [K02990]
* mRpS6 (108630282): probable 28S ribosomal protein S6, mitochondrial isoform X1 [K02990]
* mRpS7 (108625655): 28S ribosomal protein S7, mitochondrial [K02992]
* mRpS10 (108632995): 28S ribosomal protein S10, mitochondrial [K02946]
* mRpS11 (108632355): uncharacterized protein LOC108632355 [K02948]
* tko (108624389): 40S ribosomal protein S12, mitochondrial [K02950]
* mRpS14 (108624830): 28S ribosomal protein S14, mitochondrial [K02954]
* bonsai (108626282): 28S ribosomal protein S15, mitochondrial-like [K02956]
* 108628653: 28S ribosomal protein S15, mitochondrial-like [K02956]
* mRpS16 (108627910): probable 28S ribosomal protein S16, mitochondrial [K02959]
* mRpS17 (108626921): 28S ribosomal protein S17, mitochondrial [K02961]
* mRpS18C (108630723): 28S ribosomal protein S18c, mitochondrial [K02963]
* mRpS18A (108631703): 28S ribosomal protein S18a, mitochondrial [K02963]
* mRpS21 (108624657): 28S ribosomal protein S21, mitochondrial [K02970]
* mRpS18B (108626181): 28S ribosomal protein S18b, mitochondrial [K16174]
* mRpS22 (108630189): 28S ribosomal protein S22, mitochondrial [K17401]
* mRpS23 (108632586): 28S ribosomal protein S23, mitochondrial isoform X1 [K17402]
* mRpS24 (108630806): 28S ribosomal protein S24, mitochondrial [K17403]
* 108628191: probable 28S ribosomal protein S25, mitochondrial [K17404]
* 108628192: probable 28S ribosomal protein S25, mitochondrial [K17404]
* 108626499: probable 28S ribosomal protein S26, mitochondrial [K17405]
* mRpS26 (108630757): probable 28S ribosomal protein S26, mitochondrial [K17405]
* 108626832: 28S ribosomal protein S27, mitochondrial [K17406]
* mRpS28 (108622364): 28S ribosomal protein S28, mitochondrial [K17407]
* mRpS29 (108627566): 28S ribosomal protein S29, mitochondrial isoform X1 [K17408]
* mRpS30 (108631675): 39S ribosomal protein S30, mitochondrial [K17409]
* mRpS31 (108631951): uncharacterized protein LOC108631951 [K17410]
* mRpS33 (108632938): 28S ribosomal protein S33, mitochondrial [K17411]
* mRpS34 (108627640): uncharacterized protein LOC108627640 [K17412]
* mRpS35 (108632366): 28S ribosomal protein S35, mitochondrial [K17413]
* 108630342: 28S ribosomal protein S36, mitochondrial [K17414]
* 108629991: uncharacterized protein LOC108629991 [K27290]
* 108622241: uncharacterized protein LOC108622241 [K16830]
* 108630667: protein PTCD3 homolog, mitochondrial [K17659]
* RpL3 (108629758): 60S ribosomal protein L3 [K02925]
* RpL4 (108630552): 60S ribosomal protein L4 [K02930]
* RpL5 (108629265): 60S ribosomal protein L5 [K02932]
* RpL6 (108626915): 60S ribosomal protein L6 [K02934]
* RpL7 (108624042): 60S ribosomal protein L7 [K02937]
* 108626651: LOW QUALITY PROTEIN: 60S ribosomal protein L7a [K02936]
* RpL7A (108632562): 60S ribosomal protein L7a-like [K02936]
* RpL8 (108632982): 60S ribosomal protein L8 [K02938]
* RpL9 (108628442): 60S ribosomal protein L9 [K02940]
* RpL10 (108630954): 60S ribosomal protein L10 isoform X1 [K02866]
* 108622021: 60S ribosomal protein L10a [K02865]
* 108628847: 60S ribosomal protein L10a [K02865]
* RpL11 (108632365): 60S ribosomal protein L11 [K02868]
* RpL12 (108626187): 60S ribosomal protein L12 [K02870]
* RpL13 (108629752): 60S ribosomal protein L13 isoform X1 [K02873]
* RpL13A (108622634): 60S ribosomal protein L13a [K02872]
* RpL14 (108630415): 60S ribosomal protein L14 [K02875]
* RpL15 (108633106): 60S ribosomal protein L15 [K02877]
* RpL17 (108623274): 60S ribosomal protein L17-like [K02880]
* 108630963: 60S ribosomal protein L17-like [K02880]
* 108623389: 60S ribosomal protein L18 [K02883]
* 108623390: 60S ribosomal protein L18-like [K02883]
* RpL18 (108627569): 60S ribosomal protein L18 [K02883]
* RpL18A (108630291): 60S ribosomal protein L18a [K02882]
* RpL19 (108630714): 60S ribosomal protein L19 [K02885]
* 108628832: 60S ribosomal protein L21-like [K02889]
* 108622224: 60S ribosomal protein L22-like [K02891]
* 108627512: 60S ribosomal protein L22-like 1 [K02891]
* RpL23 (108627649): 60S ribosomal protein L23 [K02894]
* RpL23A (108630199): 60S ribosomal protein L23a [K02893]
* RpL24-like (108624912): probable ribosome biogenesis protein RLP24 isoform X1 [K02896]
* RpL24 (108629963): 60S ribosomal protein L24 [K02896]
* RpL26 (108628757): 60S ribosomal protein L26 [K02898]
* 108629276: 60S ribosomal protein L27 [K02901]
* RpL27A (108629048): 60S ribosomal protein L27a [K02900]
* RpL28 (108625700): 60S ribosomal protein L28 [K02903]
* RpL29 (108631559): 60S ribosomal protein L29-1 [K02905]
* RpL30 (108628358): 60S ribosomal protein L30 [K02908]
* RpL31 (108629883): 60S ribosomal protein L31 [K02910]
* RpL32 (108631217): 60S ribosomal protein L32 [K02912]
* 108627815: 60S ribosomal protein L34-like [K02915]
* RpL35 (108623252): 60S ribosomal protein L35 [K02918]
* RpL35A (108632634): 60S ribosomal protein L35a [K02917]
* RpL36 (108623253): 60S ribosomal protein L36 [K02920]
* RpL37-1 (108622567): 60S ribosomal protein L37-like [K02922]
* RpL37A (108628428): 60S ribosomal protein L37a [K02921]
* RpL38 (108628507): 60S ribosomal protein L38 [K02923]
* RpL39 (108628982): 60S ribosomal protein L39 [K02924]
* RpL40 (108624180): ubiquitin-60S ribosomal protein L40 [K02927]
* RpL36A (108623779): 60S ribosomal protein L44 [K02929]
* RpLP0 (108626091): 60S acidic ribosomal protein P0 [K02941]
* RpLP1 (108622943): 60S acidic ribosomal protein P1 [K02942]
* RpLP2 (108631505): 60S acidic ribosomal protein P2 [K02943]
* mRpL1 (108626589): uncharacterized protein LOC108626589 [K02863]
* mRpL2 (108631797): 39S ribosomal protein L2, mitochondrial-like [K02886]
* mRpL3 (108632186): 39S ribosomal protein L3, mitochondrial [K02906]
* mRpL4 (108623736): 39S ribosomal protein L4, mitochondrial [K02926]
* mRpL9 (108632016): 39S ribosomal protein L9, mitochondrial [K02939]
* mRpL11 (108626712): 39S ribosomal protein L11, mitochondrial [K02867]
* mRpL12 (108629621): 39S ribosomal protein L12, mitochondrial [K02935]
* mRpL13 (108627430): 39S ribosomal protein L13, mitochondrial [K02871]
* mRpL14 (108622365): 39S ribosomal protein L14, mitochondrial [K02874]
* mRpL15 (108623162): 39S ribosomal protein L15, mitochondrial [K02876]
* 108632998: 39S ribosomal protein L16, mitochondrial [K02878]
* mRpL17 (108624650): 39S ribosomal protein L17, mitochondrial [K02879]
* mRpL18 (108631660): 39S ribosomal protein L18, mitochondrial [K02881]
* mRpL19 (108623096): 39S ribosomal protein L19, mitochondrial [K02884]
* mRpL20 (108631336): 39S ribosomal protein L20, mitochondrial [K02887]
* mRpL21 (108630796): 39S ribosomal protein L21, mitochondrial [K02888]
* mRpL22 (108628981): 39S ribosomal protein L22, mitochondrial [K02890]
* mRpL23 (108631568): probable 39S ribosomal protein L23, mitochondrial [K02892]
* mRpL24 (108623882): probable 39S ribosomal protein L24, mitochondrial [K02895]
* mRpL27 (108631961): uncharacterized protein LOC108631961 [K02899]
* mRpL28 (108627767): 39S ribosomal protein L28, mitochondrial isoform X1 [K02902]
* mRpL30 (108628743): 39S ribosomal protein L30, mitochondrial [K02907]
* mRpL32 (108628715): 39S ribosomal protein L32, mitochondrial [K02911]
* mRpL33 (108632399): 39S ribosomal protein L33, mitochondrial [K02913]
* mRpL35 (108623850): 39S ribosomal protein L35, mitochondrial [K02916]
* mRpL37 (108631912): 39S ribosomal protein L37, mitochondrial [K17418]
* mRpL38 (108632890): 39S ribosomal protein L38, mitochondrial [K17419]
* mRpL39 (108632424): 39S ribosomal protein L39, mitochondrial [K17420]
* mRpL40 (108624667): 39S ribosomal protein L40, mitochondrial [K17421]
* mRpL41 (108622970): 39S ribosomal protein L41, mitochondrial [K17422]
* mRpL42 (108623918): 39S ribosomal protein L42, mitochondrial [K17423]
* mRpL43 (108630685): 39S ribosomal protein L43, mitochondrial [K17424]
* mRpL44 (108627855): 39S ribosomal protein L44, mitochondrial [K17425; EC 3.1.26.-]
* mRpL45 (108628946): probable 39S ribosomal protein L45, mitochondrial isoform X1 [K17426]
* mRpL46 (108629104): 39S ribosomal protein L46, mitochondrial [K17427]
* mRpL47 (108627125): 39S ribosomal protein L47, mitochondrial [K17428]
* mRpL48 (108632930): uncharacterized protein LOC108632930 [K17429]
* mRpL49 (108624070): probable 39S ribosomal protein L49, mitochondrial [K17430]
* mRpL50 (108622528): uncharacterized protein LOC108622528 [K17431]
* mRpL51 (108626852): 39S ribosomal protein L51, mitochondrial [K17432]
* mRpL52 (108627447): 39S ribosomal protein L52, mitochondrial [K17433]
* mRpL53 (108627520): 39S ribosomal protein L53, mitochondrial isoform X1 [K17434]
* mRpL54 (108626733): 39S ribosomal protein L54, mitochondrial-like [K17435]
* 108632173: 39S ribosomal protein L54, mitochondrial-like [K17435]
* mRpL55 (108627155): 39S ribosomal protein L55, mitochondrial [K17436]
* 108631576: ribosomal protein 63, mitochondrial [K29076]
* 108629488: peptidyl-tRNA hydrolase ICT1, mitochondrial [K15033; EC 3.1.1.29]
* CRIF (108626979): growth arrest and DNA damage-inducible proteins-interacting protein 1 [K29077]

This pathway is Ribosome - Ceratina calcarata (carpenter bee).
KEGG pathway ccal03010
Class: Genetic Information Processing > Translation
